Acetyl-CoA biosynthesis in Marinomonas balearica

Class: Metabolic intermediate biosynthesis. Proteins placed by automatic annotation (unreviewed entries).

Sub-pathway: acetyl-CoA from acetate
Step 1 of 2: acetate kinase (EC 2.7.2.1). Genes: ackA (DFP79_2616, A0A4R6M655)
  acetate + ATP = acetyl phosphate + ADP [RHEA:11352]
Step 2 of 2: phosphate acetyltransferase (EC 2.3.1.8). Genes: DFP79_2617 (A0A4R6M650)
  acetyl-CoA + phosphate = acetyl phosphate + CoA [RHEA:19521]
